A KEGG organism pathway
Organism: Pan troglodytes (chimpanzee) (Eukaryotes > Animals > Mammals > Primates)
The steps and any description are KEGG's general ones. This genome's genes are matched to them by orthology.

[Interactions and regulation (reference wiring, genes placed by orthology)]
- TSHB/CGA activates TSHR.
- TSHR activates GNAS/104003639 [GNAS] and GNAQ.
- GNAQ activates PLCB3 group (PLCB3, PLCB2, PLCB4, PLCB1).
- PLCB3 group activates Diacylglycerol and D-myo-Inositol 1,4,5-trisphosphate.
- D-myo-Inositol 1,4,5-trisphosphate activates ITPR1/ITPR2/ITPR3.
- Diacylglycerol activates PRKCB/PRKCA/PRKCG.
- PRKCB/PRKCA/PRKCG activates PAX8 and CREB1 group (CREB1, ATF2, ATF4, CREB3L1, CREB3L4, CREB3, CREB3L3, CREB3L2, CREB5, ATF6B).
- CREB1 group induces expression of TG.
- PAX8 induces expression of TG.
- GNAS/104003639 [GNAS] activates ADCY1 group (ADCY1, ADCY2, ADCY3, ADCY4, ADCY5, ADCY6, ADCY7, ADCY8, ADCY9).
- ADCY1 group activates 3',5'-Cyclic AMP.
- 3',5'-Cyclic AMP activates PRKACA group (PRKACA, PRKY, PRKACB, PRKACG, PRKX).
- PRKACA group activates PAX8 and CREB1 group.
- ASGR1/ASGR2 binds TG.
- DUOXA2 activates DUOX2/DUOX1.
- 3-Iodo-L-tyrosine binds TG.
- 3,5-Diiodo-L-tyrosine binds TG.
- Triiodothyronine binds TG.
- Thyroxine binds TG.
- LRP2 binds TG.

[Genes]
- GSR (464099): glutathione reductase, mitochondrial isoform X2 [K00383; EC 1.8.1.7]
- TPO (112208205): thyroid peroxidase [K00431; EC 1.11.1.8]
- GPX1 (461015): glutathione peroxidase 1 [K00432; EC 1.11.1.9]
- GPX8 (461872): probable glutathione peroxidase 8 [K00432; EC 1.11.1.9]
- GPX2 (467483): glutathione peroxidase 2 [K00432; EC 1.11.1.9]
- GPX7 (469325): glutathione peroxidase 7 precursor [K00432; EC 1.11.1.9]
- GPX3 (471703): glutathione peroxidase 3 precursor [K00432; EC 1.11.1.9]
- GPX6 (471920): glutathione peroxidase 6 precursor [K00432; EC 1.11.1.9]
- FXYD2 (466793): uncharacterized protein LOC466793 isoform X1 [K01538]
- ATP1A3 (456068): sodium/potassium-transporting ATPase subunit alpha-3 isoform X1 [K01539; EC 7.2.2.13]
- ATP1A1 (457152): sodium/potassium-transporting ATPase subunit alpha-1 isoform X3 [K01539; EC 7.2.2.13]
- ATP1A2 (457432): sodium/potassium-transporting ATPase subunit alpha-2 [K01539; EC 7.2.2.13]
- ATP1A4 (458010): sodium/potassium-transporting ATPase subunit alpha-4 [K01539; EC 7.2.2.13]
- ATP1B1 (457497): sodium/potassium-transporting ATPase subunit beta-1 [K01540]
- ATP1B4 (738390): protein ATP1B4 isoform X1 [K01540]
- ATP1B3 (746692): sodium/potassium-transporting ATPase subunit beta-3 isoform X1 [K01540]
- ATP1B2 (749043): sodium/potassium-transporting ATPase subunit beta-2 [K01540]
- PRKCB (453993): protein kinase C beta type isoform X2 [K02677, K19662; EC 2.7.11.13, 2.7.11.13]
- PRKCA (454832): protein kinase C alpha type isoform X2 [K02677; EC 2.7.11.13]
- PRKCG (456276): protein kinase C gamma type [K02677, K19663; EC 2.7.11.13, 2.7.11.13]
- TSHR (453077): thyrotropin receptor isoform X1 [K04249]
- PRKACA (107966260): cAMP-dependent protein kinase catalytic subunit alpha isoform X1 [K04345; EC 2.7.11.11]
- PRKY (449495): protein kinase, X-linked [K04345; EC 2.7.11.11]
- PRKACA (455776): protein kinase, cAMP-dependent, catalytic, alpha [K04345; EC 2.7.11.11]
- PRKACB (469367): cAMP-dependent protein kinase catalytic subunit beta isoform X11 [K04345; EC 2.7.11.11]
- PRKACG (472944): cAMP-dependent protein kinase catalytic subunit gamma [K04345; EC 2.7.11.11]
- PRKX (751063): cAMP-dependent protein kinase catalytic subunit PRKX-like; K04345 protein kinase A [K04345; EC 2.7.11.11]
- ATF4 (744513): cyclic AMP-dependent transcription factor ATF-4 [K04374]
- ATF2 (101059354): cyclic AMP-dependent transcription factor ATF-2 [K04450]
- ATF2 (739083): activating transcription factor 2 [K04450]
- 104003639: neuroendocrine secretory protein 55 [K04632]
- GNAS (469986): guanine nucleotide-binding protein G(s) subunit alpha isoform X5 [K04632]
- GNAQ (472962): guanine nucleotide-binding protein G(q) subunit alpha isoform X1 [K04634]
- ITPR1 (460134): inositol 1,4,5-trisphosphate receptor type 1 isoform X1 [K04958]
- ITPR2 (473389): inositol 1,4,5-trisphosphate receptor type 2 isoform X1 [K04959]
- ITPR3 (462618): inositol 1,4,5-trisphosphate receptor type 3 isoform X1 [K04960]
- TSHB (748248): thyrotropin subunit beta isoform X2 [K05251]
- PLCB3 (451290): 1-phosphatidylinositol 4,5-bisphosphate phosphodiesterase beta-3 [K05858; EC 3.1.4.11]
- PLCB2 (453330): 1-phosphatidylinositol 4,5-bisphosphate phosphodiesterase beta-2 isoform X1 [K05858; EC 3.1.4.11]
- PLCB4 (458093): 1-phosphatidylinositol 4,5-bisphosphate phosphodiesterase beta-4 isoform X5 [K05858; EC 3.1.4.11]
- PLCB1 (469875): 1-phosphatidylinositol 4,5-bisphosphate phosphodiesterase beta-1 isoform X2 [K05858; EC 3.1.4.11]
- CREB1 (459901): cyclic AMP-responsive element-binding protein 1 isoform X1 [K05870]
- LRP2 (459713): low-density lipoprotein receptor-related protein 2 isoform X1 [K06233]
- ADCY1 (463392): adenylate cyclase type 1 [K08041; EC 4.6.1.1]
- ADCY2 (100608010): adenylate cyclase type 2 isoform X1 [K08042; EC 4.6.1.1]
- ADCY3 (459070): adenylate cyclase type 3 isoform X1 [K08043; EC 4.6.1.1]
- ADCY4 (452819): adenylate cyclase type 4 isoform X1 [K08044; EC 4.6.1.1]
- ADCY5 (470905): adenylate cyclase type 5 isoform X1 [K08045; EC 4.6.1.1]
- ADCY6 (451866): adenylate cyclase type 6 [K08046; EC 4.6.1.1]
- ADCY7 (473278): adenylate cyclase type 7 isoform X1 [K08047; EC 4.6.1.1]
- ADCY8 (464400): adenylate cyclase type 8 isoform X1 [K08048; EC 4.6.1.1]
- ADCY9 (453869): adenylate cyclase type 9 isoform X1 [K08049; EC 4.6.1.1]
- CANX (462330): calnexin isoform X2 [K08054]
- CGA (462868): glycoprotein hormones alpha chain [K08522]
- CREB5 (463318): cyclic AMP-responsive element-binding protein 5 isoform X4 [K09047]
- CREB3L1 (451704): cyclic AMP-responsive element-binding protein 3-like protein 1 [K09048]
- CREB3L4 (457341): cyclic AMP-responsive element-binding protein 3-like protein 4 isoform X1 [K09048]
- CREB3 (465081): cyclic AMP-responsive element-binding protein 3 [K09048]
- CREB3L3 (468672): cyclic AMP-responsive element-binding protein 3-like protein 3 isoform X3 [K09048]
- CREB3L2 (738928): cyclic AMP-responsive element-binding protein 3-like protein 2 isoform X1 [K09048]
- ATF6B (107975108): cyclic AMP-dependent transcription factor ATF-6 beta isoform X1 [K09049]
- PAX8 (459503): paired box protein Pax-8 isoform X1 [K09293]
- NKX2-1 (452867): homeobox protein Nkx-2.1 [K09342]
- FOXE1 (100610790): forkhead box protein E1 [K09398]
- FOXE3 (107976931): forkhead box protein E3 [K09398]
- HSP90B1 (452187): endoplasmin precursor [K09487]
- 457015: LOW QUALITY PROTEIN: endoplasmin-like [K09487]
- HSPA5 (464733): endoplasmic reticulum chaperone BiP [K09490; EC 5.6.1.10]
- PDIA4 (463822): protein disulfide-isomerase A4 isoform X1 [K09582; EC 5.3.4.1]
- ASGR1 (750596): asialoglycoprotein receptor 1 isoform X1 [K10063]
- ASGR2 (455238): asialoglycoprotein receptor 2 [K10064]
- TG (464407): thyroglobulin [K10809]
- DUOX2 (453395): dual oxidase 2 isoform X1 [K13411; EC 1.6.3.1, 1.11.1.-]
- DUOX1 (467673): dual oxidase 1 isoform X2 [K13411; EC 1.6.3.1, 1.11.1.-]
- SLC5A5 (468767): sodium/iodide cotransporter [K14385]
- SLC26A4 (463654): pendrin isoform X1 [K14702]
- ALB (461260): albumin [K16141]
- IYD (472159): iodotyrosine deiodinase 1 isoform X4 [K17231; EC 1.21.1.1]
- DUOXA2 (743164): dual oxidase maturation factor 2 [K17232]
- TTR (493188): transthyretin precursor [K20731]
- SERPINA7 (465791): thyroxine-binding globulin precursor [K20734]

This pathway is Thyroid hormone synthesis - Pan troglodytes (chimpanzee).
KEGG pathway ptr04918
Class: Organismal Systems > Endocrine system

Thyroid hormones triiodothyronine (T3) and thyroxine (T4) are essential for normal development, growth and metabolic homeostasis in all vertebrates, and synthesized in the thyroid gland. The functional unit of the thyroid gland is the follicle, delimited by a monolayer of thyrocytes. Polarized thyrocytes surround the follicular lumen; with their basal and apical surfaces facing the bloodstream and the lumen, respectively. To synthesize thyroid hormones, thyrocytes take up iodide at their basal side and concentrate it into the lumen. They also secrete in this lumen the specialized protein thyroglobulin (TG) which serves as a store for the hormones. In the follicular lumen oxidation of iodine, iodination of tyrosines (MIT, 3-monoiodotyrosine; DIT, 3,5-diiodotyrosine) and coupling of iodotyrosines takes place on tyrosine residues in TG, resulting in T3 and T4 synthesis. Iodinated TG is resorbed through the apical membrane and degraded to form T3/T4 in lysosomes; the T3/T4 is then secreted through the basal membrane.
